Organism: Arabidopsis thaliana
Source: MapMan bin assignment (Mercator4 X4, Ensembl Plants 39)

Genes assigned to this bin (1):
- OTC (ornithine carbamoyltransferase)

MapMan bin: Amino acid metabolism > biosynthesis > glutamate family > glutamate-derived amino acids > arginine > ornithine carbamoyltransferase
Identifier: 4.1.1.1.2.2
Parent bin: Amino acid metabolism > biosynthesis > glutamate family > glutamate-derived amino acids > arginine
